# Vesicle trafficking > post-Golgi trafficking > target membrane fusion > membrane fusion complexes > Qb-type SNARE components

Organism: Spirodela polyrhiza
Source: MapMan bin assignment (PLAZA 5.0)

Vesicle trafficking > post-Golgi trafficking > target membrane fusion > membrane fusion complexes > Qb-type SNARE components > VTI-group component (2):
- Spipo9G0006500
- Spipo3G0079200

Vesicle trafficking > post-Golgi trafficking > target membrane fusion > membrane fusion complexes > Qb-type SNARE components > membrin-group component (1):
- Spipo11G0066100

Vesicle trafficking > post-Golgi trafficking > target membrane fusion > membrane fusion complexes > Qb-type SNARE components > GOS-group component (3):
Spipo10G0015600, Spipo17G0014400, Spipo17G0021200

Vesicle trafficking > post-Golgi trafficking > target membrane fusion > membrane fusion complexes > Qb-type SNARE components > NPSN-group component (2):
Spipo3G0070500, Spipo11G0015200

Vesicle trafficking > post-Golgi trafficking > target membrane fusion > membrane fusion complexes > Qb-type SNARE components > Sec20-group component (1):
- Spipo0G0133500

Identifier: 22.3.5.1.2
Parent bin: Vesicle trafficking > post-Golgi trafficking > target membrane fusion > membrane fusion complexes
Child terms with annotated genes: Vesicle trafficking > post-Golgi trafficking > target membrane fusion > membrane fusion complexes > Qb-type SNARE components > VTI-group component (2); Vesicle trafficking > post-Golgi trafficking > target membrane fusion > membrane fusion complexes > Qb-type SNARE components > membrin-group component (1); Vesicle trafficking > post-Golgi trafficking > target membrane fusion > membrane fusion complexes > Qb-type SNARE components > GOS-group component (3); Vesicle trafficking > post-Golgi trafficking > target membrane fusion > membrane fusion complexes > Qb-type SNARE components > NPSN-group component (2); Vesicle trafficking > post-Golgi trafficking > target membrane fusion > membrane fusion complexes > Qb-type SNARE components > Sec20-group component (1)
